FMN biosynthesis in Geobacillus zalihae

Class: Cofactor biosynthesis. Proteins placed by automatic annotation (unreviewed entries).

Sub-pathway: FMN from riboflavin (ATP route)
Step 1 of 1: riboflavin kinase (EC 2.7.1.26); FAD synthase (EC 2.7.7.2). Genes: ribF (IC807_01940, A0A7H1SIW8)
  riboflavin + ATP = FMN + ADP + H(+) [RHEA:14357]
  FMN + ATP + H(+) = FAD + diphosphate [RHEA:17237]
